GMP biosynthesis in Paraburkholderia dioscoreae

Class: Purine metabolism. Proteins placed by automatic annotation (unreviewed entries).

Sub-pathway: GMP from XMP (L-Gln route)
Step 1 of 1: GMP synthase (glutamine-hydrolyzing) (EC 6.3.5.2). Genes: guaA (PDMSB3_2564, A0A5Q4Z270)
  XMP + L-glutamine + ATP + H2O = GMP + L-glutamate + AMP + diphosphate + 2 H(+) [RHEA:11680]
